Gut microbiome atlas model msp_0805: Selenocompound metabolism
Organism: unclassified Roseburia (metagenomic species pangenome msp_0805)
6 reactions.
The model file names no subsystems; reactions are grouped by the subsystem or pathway that their identifiers have in BiGG, VMH, KEGG or MetaCyc, so a group may be only a fragment of its pathway.

1. Selenomethionine methanethiol-lyase (deaminating), EC 4.4.1.11
   H2O + Selenomethionine <-> NH3 + 2-Oxobutyrate + Methaneselenol  (cytosol)

2. O-Succinyl-L-homoserine succinate-lyase (adding cysteine), EC 2.5.1.48
   Selenocysteine + O-Succinylhomoserine <-> Succinate + H+ + Selenocystathionine  (cytosol)

3. Selenocystathionine L-homocysteine-lyase (deaminating), EC 4.4.1.8
   H2O + Selenocystathionine -> NH3 + Pyruvate + Selenohomocysteine  (cytosol)

4. O-Phosphorylhomoserine succinate-lyase (adding cysteine), EC 2.5.1.48
   Selenocysteine + O-Phosphorylhomoserine <-> Phosphate + H+ + Selenocystathionine  (cytosol)

5. Hydrogen selenide:NADP+ oxidoreductase, EC 1.8.1.-
   3 NADPH + 3 H+ + Selenite -> 3 H2O + 3 NADP + Selenide  (cytosol)

6. ATP:selenide, water phosphotransferase, EC 2.7.9.3
   H2O + ATP + Selenide <-> Phosphate + AMP + 2 H+ + Selenophosphate  (cytosol)